Phenylalanine, tyrosine and tryptophan biosynthesis - Caenibius tardaugens
KEGG pathway ntd00400
Organism: Caenibius tardaugens (Prokaryotes > Bacteria > Alphaproteobacteria > Caenibius)
The steps and any description are KEGG's general ones. This genome's genes are matched to them by orthology.
Class: Metabolism > Amino acid metabolism

Shikimate pathway, phosphoenolpyruvate + erythrose-4P => chorismate (module M00022, complete in this genome)
1) Phosphoenolpyruvate + D-Erythrose 4-phosphate => 2-Dehydro-3-deoxy-D-arabino-heptonate 7-phosphate. Phosphoenolpyruvate + D-Erythrose 4-phosphate + H2O <=> 2-Dehydro-3-deoxy-D-arabino-heptonate 7-phosphate + Orthophosphate (R01826, EC 2.5.1.54). Catalysed by 3-deoxy-7-phosphoheptulonate synthase: EGO55_00160.
2) 2-Dehydro-3-deoxy-D-arabino-heptonate 7-phosphate => 3-Dehydroquinate. 2-Dehydro-3-deoxy-D-arabino-heptonate 7-phosphate <=> 3-Dehydroquinate + Orthophosphate (R03083, EC 4.2.3.4). Catalysed by 3-dehydroquinate synthase: EGO55_01985.
3) 3-Dehydroquinate <=> 3-Dehydroshikimate. 3-Dehydroquinate <=> 3-Dehydroshikimate + H2O (R03084, EC 4.2.1.10). Catalysed by 3-dehydroquinate dehydratase II: aroQ (EGO55_15170).
4) 3-Dehydroshikimate <=> Shikimate. Shikimate + NADP+ <=> 3-Dehydroshikimate + NADPH + H+ (R02413, EC 1.1.1.25). Catalysed by shikimate dehydrogenase: aroE (EGO55_08580).
5) Shikimate => Shikimate 3-phosphate. ATP + Shikimate <=> ADP + Shikimate 3-phosphate (R02412, EC 2.7.1.71). Catalysed by shikimate kinase: EGO55_01980.
6) Shikimate 3-phosphate <=> 5-O-(1-Carboxyvinyl)-3-phosphoshikimate. Phosphoenolpyruvate + Shikimate 3-phosphate <=> Orthophosphate + 5-O-(1-Carboxyvinyl)-3-phosphoshikimate (R03460, EC 2.5.1.19). Catalysed by 3-phosphoshikimate 1-carboxyvinyltransferase: aroA (EGO55_01420).
7) 5-O-(1-Carboxyvinyl)-3-phosphoshikimate => Chorismate. 5-O-(1-Carboxyvinyl)-3-phosphoshikimate <=> Chorismate + Orthophosphate (R01714, EC 4.2.3.5). Catalysed by chorismate synthase: EGO55_11875.

Tryptophan biosynthesis, chorismate => tryptophan (module M00023, complete in this genome)
1) Chorismate => Anthranilate. Chorismate + Ammonia <=> Anthranilate + Pyruvate + H2O (R00985, EC 4.1.3.27). Catalysed by anthranilate synthase component I: trpE (EGO55_19965); anthranilate synthase component II: EGO55_19975. Alternatively: Chorismate + L-Glutamine <=> Anthranilate + Pyruvate + L-Glutamate (R00986, EC 4.1.3.27). Catalysed by anthranilate synthase component I: trpE; anthranilate synthase component II: EGO55_19975.
2) Anthranilate <=> N-(5-Phospho-D-ribosyl)anthranilate. N-(5-Phospho-D-ribosyl)anthranilate + Diphosphate <=> Anthranilate + 5-Phospho-alpha-D-ribose 1-diphosphate (R01073, EC 2.4.2.18). Catalysed by anthranilate phosphoribosyltransferase: trpD (EGO55_19980).
3) N-(5-Phospho-D-ribosyl)anthranilate <=> 1-(2-Carboxyphenylamino)-1-deoxy-D-ribulose 5-phosphate (R03509, EC 5.3.1.24). Catalysed by phosphoribosylanthranilate isomerase: EGO55_01540.
4) 1-(2-Carboxyphenylamino)-1-deoxy-D-ribulose 5-phosphate <=> Indoleglycerol phosphate. 1-(2-Carboxyphenylamino)-1-deoxy-D-ribulose 5-phosphate <=> Indoleglycerol phosphate + CO2 + H2O (R03508, EC 4.1.1.48). Catalysed by indole-3-glycerol phosphate synthase: trpC (EGO55_19985).
5) Indoleglycerol phosphate <=> L-Tryptophan. L-Serine + Indoleglycerol phosphate <=> L-Tryptophan + D-Glyceraldehyde 3-phosphate + H2O (R02722, EC 4.2.1.20). Catalysed by tryptophan synthase alpha chain: EGO55_01555; tryptophan synthase beta chain: trpB (EGO55_01550).

Phenylalanine biosynthesis, chorismate => phenylpyruvate => phenylalanine (module M00024, partly present)
1) Chorismate <=> Prephenate (R01715, EC 5.4.99.5). Catalysed by chorismate mutase: EGO55_15245.
2) Prephenate => Phenylpyruvate. Prephenate <=> Phenylpyruvate + H2O + CO2 (R01373, EC 4.2.1.51). Catalysed by prephenate dehydratase: EGO55_11985.
3) Phenylpyruvate <=> L-Phenylalanine. L-Phenylalanine + 2-Oxoglutarate <=> Phenylpyruvate + L-Glutamate (R00694, EC 2.6.1.1, 2.6.1.9). Catalysed by aspartate aminotransferase: EGO55_09690; histidinol-phosphate aminotransferase: EGO55_10780.

Further reactions
Prephenate <=> 3-(4-Hydroxyphenyl)pyruvate. Prephenate + NAD+ <=> 3-(4-Hydroxyphenyl)pyruvate + CO2 + NADH + H+ (R01728, EC 1.3.1.12). Catalysed by cyclohexadieny/prephenate dehydrogenase: EGO55_10775.
3-(4-Hydroxyphenyl)pyruvate <=> L-Tyrosine. L-Tyrosine + 2-Oxoglutarate <=> 3-(4-Hydroxyphenyl)pyruvate + L-Glutamate (R00734, EC 2.6.1.1, 2.6.1.9). Catalysed by aspartate aminotransferase: EGO55_09690; histidinol-phosphate aminotransferase: EGO55_10780.
L-Arogenate => L-Tyrosine. L-Arogenate + NAD+ <=> L-Tyrosine + CO2 + NADH + H+ (R00732, EC 1.3.1.43). Catalysed by cyclohexadieny/prephenate dehydrogenase: EGO55_10775.
L-Arogenate => L-Phenylalanine. L-Arogenate <=> L-Phenylalanine + H2O + CO2 (R00691, EC 4.2.1.51). Catalysed by prephenate dehydratase: EGO55_11985.
Indoleglycerol phosphate <=> Indole. Indoleglycerol phosphate <=> Indole + D-Glyceraldehyde 3-phosphate (R02340, EC 4.2.1.20). Catalysed by tryptophan synthase alpha chain: EGO55_01555; tryptophan synthase beta chain: trpB.
Indole => L-Tryptophan. L-Serine + Indole <=> L-Tryptophan + H2O (R00674, EC 4.2.1.20). Catalysed by tryptophan synthase alpha chain: EGO55_01555; tryptophan synthase beta chain: trpB.
L-Phenylalanine => L-Tyrosine. Tetrahydrobiopterin + L-Phenylalanine + Oxygen <=> Dihydrobiopterin + L-Tyrosine + H2O (R01795, EC 1.14.16.1). Catalysed by phenylalanine-4-hydroxylase: EGO55_06565.

Modules complete in this genome
Shikimate pathway, phosphoenolpyruvate + erythrose-4P => chorismate (M00022)
Tryptophan biosynthesis, chorismate => tryptophan (M00023)
